UDP-alpha-D-glucuronate biosynthesis in Oncorhynchus tshawytscha

Class: Nucleotide-sugar biosynthesis. Proteins placed by automatic annotation (unreviewed entries).

Sub-pathway: UDP-alpha-D-glucuronate from UDP-alpha-D-glucose
Step 1 of 1: UDP-glucose 6-dehydrogenase (EC 1.1.1.22). Genes: UGDH (A0A8C8D312)
  UDP-alpha-D-glucose + 2 NAD(+) + H2O = UDP-alpha-D-glucuronate + 2 NADH + 3 H(+) [RHEA:23596]
